A KEGG organism pathway
Organism: Thamnophis sirtalis (common garter snake) (Eukaryotes > Animals > Reptiles > Squamata)
Genes are placed on KEGG's reference pathway by orthology. The organism may not use every step.
Only part of this genome's gene assignments is listed here.

Genes
  EEF1A1 (106540006): elongation factor 1-alpha 1 [K03231]
  EEF1A2 (106555238): elongation factor 1-alpha 2 [K03231]
  SENP2 (106544598): sentrin-specific protease 2 isoform X1 [K03345; EC 3.4.22.68]
  NMD3 (106539077): 60S ribosomal export protein NMD3 [K07562]
  RAN (106549752): GTP-binding nuclear protein Ran [K07936]
  UBE2I (106549895): SUMO-conjugating enzyme UBC9 [K10577]
  SUMO1 (106546423): small ubiquitin-related modifier 1 [K12160]
  SUMO2 (106551647): small ubiquitin-related modifier 2 [K12160]
  SUMO3 (106554291): small ubiquitin-related modifier 3 [K12160]
  RGPD4 (106542195): E3 SUMO-protein ligase RanBP2 [K12172; EC 2.3.2.-]
  DDX39B (106544275): LOW QUALITY PROTEIN: spliceosome RNA helicase DDX39B-like [K12812; EC 5.6.2.7]
  ACIN1 (106556311): apoptotic chromatin condensation inducer in the nucleus [K12875]
  106556591: apoptotic chromatin condensation inducer in the nucleus-like [K12875]
  RBM8A (106546274): RNA-binding protein 8A [K12876]
  MAGOH (106546067): protein mago nashi homolog [K12877]
  THOC2 (106549588): THO complex subunit 2 [K12879]
  THOC3 (106548123): THO complex subunit 3 [K12880]
  ALYREF (106544966): THO complex subunit 4 [K12881]
  NCBP1 (106546625): nuclear cap-binding protein subunit 1 isoform X1 [K12882]
  106546626: nuclear cap-binding protein subunit 1-like [K12882]
  EIF4A3 (106550173): eukaryotic initiation factor 4A-III [K13025; EC 5.6.2.7]
  PNN (106539382): pinin [K13114]
  SNUPN (106546722): snurportin-1 [K13151]
  SRRM1 (106545810): serine/arginine repetitive matrix protein 1 isoform X1 [K13171]
  THOC5 (106555468): THO complex subunit 5 homolog [K13174]
  THOC6 (106543305): THO complex subunit 6 homolog [K13175]
  THOC7 (106547219): THO complex subunit 7 homolog [K13176]
  SEC13 (106543213): protein SEC13 homolog [K14004]
  NXF1 (106553550): nuclear RNA export factor 1-like [K14284]
  NXT2 (106548518): NTF2-related export protein 2 isoform X1 [K14285]
  XPOT (106548061): exportin-T [K14288]
  XPOT (106553496): exportin-T [K14288]
  XPO5 (106541567): exportin-5 [K14289]
  XPO1 (106551777): exportin-1 [K14290]
  PHAX (106537541): phosphorylated adapter RNA export protein [K14291]
  KPNB1 (106547203): importin subunit beta-1 [K14293]
  106553045: importin subunit beta-1-like [K14293]
  PYM1 (106544046): partner of Y14 and mago [K14294]
  NUP50 (106543237): nuclear pore complex protein Nup50 [K14295]
  NUP153 (106554439): nuclear pore complex protein Nup153 isoform X1 [K14296]
  106556277: nuclear pore complex protein Nup98-Nup96-like [K14297]
  NUP98 (106556747): nuclear pore complex protein Nup98-Nup96 [K14297]
  RAE1 (106550860): mRNA export factor isoform X1 [K14298]
  SEH1L (106545747): nucleoporin SEH1 isoform X1 [K14299]
  NUP133 (106543753): nuclear pore complex protein Nup133 [K14300]
  NUP107 (106538067): nuclear pore complex protein Nup107 [K14301]
  NUP37 (106542974): nucleoporin Nup37 [K14302]
  NUP160 (106541380): nuclear pore complex protein Nup160 [K14303]
  NUP85 (106551645): nuclear pore complex protein Nup85 [K14304]
  NUP43 (106552460): nucleoporin Nup43 [K14305]
  NUP62CL (106552533): nuclear pore glycoprotein p62-like [K14306]
  106553762: nuclear pore glycoprotein p62-like [K14306]
  NUP58 (106539114): nucleoporin p58/p45 [K14307]
  NUP54 (106548027): nucleoporin p54 [K14308]
  NUP93 (106552529): nuclear pore complex protein Nup93 [K14309]
  106555102: nuclear pore complex protein Nup93-like [K14309]
  NUP205 (106546191): nuclear pore complex protein Nup205 [K14310]
  106556342: nuclear pore complex protein Nup205-like [K14310]
  NUP188 (106545109): nucleoporin NUP188 homolog [K14311]
  NUP155 (106540019): nuclear pore complex protein Nup155 isoform X1 [K14312]
  NUP35 (106549670): nucleoporin NUP53 isoform X1 [K14313]
  NUP210 (106546407): nuclear pore membrane glycoprotein 210 [K14314]
  NUP210L (106546962): nuclear pore membrane glycoprotein 210-like [K14314]
  NDC1 (106540454): nucleoporin NDC1 isoform X1 [K14315]
  POM121 (106552640): nuclear envelope pore membrane protein POM 121 [K14316]
  NUP214 (106550909): nuclear pore complex protein Nup214 [K14317]
  NUP88 (106555415): nuclear pore complex protein Nup88-like [K14318]
  RANGAP1 (106537818): ran GTPase-activating protein 1 [K14319]
  AAAS (106540389): aladin isoform X1 [K14320]
  NUP42 (106540044): nucleoporin-like protein 2 [K14321]
  CASC3 (106555294): protein CASC3 isoform X1 [K14323]
  SAP18 (106544285): histone deacetylase complex subunit SAP18 [K14324]
  UPF1 (106543970): regulator of nonsense transcripts 1 isoform X1 [K14326; EC 5.6.2.5, 5.6.2.3]
  UPF2 (106555661): regulator of nonsense transcripts 2 [K14327]
  UPF3A (106546012): regulator of nonsense transcripts 3A isoform X1 [K14328]
  UPF3B (106549163): regulator of nonsense transcripts 3B isoform X1 [K14328]
  KPNA5 (106540397): importin subunit alpha-6/7 [K15042]
  KPNA6 (106542044): importin subunit alpha-6/7 [K15042]
  KPNA2 (106549384): importin subunit alpha-1/8 [K15043]
  TNPO3 (106554843): transportin-3 [K15436]
  CSE1L (106539559): exportin-2 (importin alpha re-exporter) [K18423]
  XPO7 (106542633): exportin-7 isoform X1 [K18460]
  106547439: ATP-dependent RNA helicase DDX19B [K18655; EC 5.6.2.7]
  GLE1 (106555214): nucleoporin GLE1 [K18723]
  TNPO2 (106546398): transportin-2 [K18727]
  TNPO1 (106549606): transportin-1 [K18752]
  IPO8 (106557327): importin-8 [K18755]
  IPO4 (106549206): importin-4 [K20221]
  IPO5 (106546642): importin-5 [K20222]
  IPO7 (106537539): importin-7 isoform X1 [K20223]
  IPO9 (106543323): importin-9 [K20224]
  TMEM33 (106550626): transmembrane protein 33 [K20724]
  KPNA3 (106540261): importin subunit alpha-4/3 [K23583]
  KPNA4 (106550131): importin subunit alpha-4/3 [K23583]
  KPNA1 (106545474): importin subunit alpha-5 [K23940]
  RANBP17 (106541127): ran-binding protein 17 [K24115]
  AHCTF1 (106537982): protein ELYS [K25129]
  IPO11 (106539224): importin-11 [K25201]
  XPO4 (106551498): exportin-4 [K25203]
  XPO6 (106542851): exportin-6 [K25204]

Name of this pathway: Nucleocytoplasmic transport - Thamnophis sirtalis (common garter snake)
KEGG pathway tsr03013
Class: Genetic Information Processing > Translation
